Hydrogen sulfide biosynthesis in Serratia ficaria

Class: Sulfur metabolism. Proteins placed by automatic annotation (unreviewed entries).

Sub-pathway: sulfite from sulfate
Step 1 of 3: sulfate adenylyltransferase (EC 2.7.7.4). Genes: cysD (SAMEA4384070_00846, A0A240AZX9), cysN (SAMEA4384070_00847, A0A240B1J7)
  sulfate + ATP + H(+) = adenosine 5'-phosphosulfate + diphosphate [RHEA:18133]
Step 2 of 3: adenylyl-sulfate kinase (EC 2.7.1.25). Genes: cysC (SAMEA4384070_00848, A0A240AZZ9)
  adenosine 5'-phosphosulfate + ATP = 3'-phosphoadenylyl sulfate + ADP + H(+) [RHEA:24152]
Step 3 of 3: phosphoadenylyl-sulfate reductase (thioredoxin) (EC 1.8.4.8). Genes: cysH (SAMEA4384070_00843, A0A240B0H1)
  [thioredoxin]-disulfide + sulfite + adenosine 3',5'-bisphosphate + 2 H(+) = [thioredoxin]-dithiol + 3'-phosphoadenylyl sulfate [RHEA:11724]

Sub-pathway: hydrogen sulfide from sulfite (NADPH route)
Step 1 of 1: assimilatory sulfite reductase (NADPH) (EC 1.8.1.2). Genes: cysI (SAMEA4384070_00842, A0A240AZT9), cysJ (SAMEA4384070_00841, A0A240B0F4)
  hydrogen sulfide + 3 NADP(+) + 3 H2O = sulfite + 3 NADPH + 4 H(+) [RHEA:13801]
